A KEGG organism pathway
Organism: Xenopus laevis (African clawed frog) (Eukaryotes > Animals > Amphibians > Anura)
Derived from the reference map by orthology, which does not show that the pathway is active here.

## Reaction sequence 1 (genes listed for only part of it)
Step 1: D-Glucose 1-phosphate => UDP-glucose. UTP + D-Glucose 1-phosphate <=> Diphosphate + UDP-glucose (R00289, EC 2.7.7.9). Catalysed by UTP--glucose-1-phosphate uridylyltransferase: ugp2.S (398814), ugp2.L (446468).
Step 2: UDP-glucose => Amylose. UDP-glucose + Amylose <=> UDP + Amylose (R00292, EC 2.4.1.11). Catalysed by glycogen synthase: gys1.L (108696758), gys1.S (108697802), gys2.L (431912); glycogenin: gyg2.L (100126641), gyg1.S (446485), gyg1.L (779133).
Step 3: From the substrate of step 1: D-Glucose 1-phosphate => ADP-glucose. Reaction R00948. No gene is listed for this step.
Step 4: ADP-glucose => Amylose. Reaction R02421. No gene is listed for this step.
Step 5: Amylose <=> Starch (R02110, EC 2.4.1.18). Catalysed by 1,4-alpha-glucan branching enzyme: gbe1.L (446356), gbe1.S (495215).

## Reaction sequence 2
Step 1: Starch => D-Glucose 1-phosphate. Starch + Orthophosphate <=> Amylose + D-Glucose 1-phosphate (R02111, EC 2.4.1.1). Catalysed by glycogen phosphorylase: pygm.S (100037229), pygl.L (108698772), pygm.L (108713966), pygb.L (379862), pygb.S (432134), pygl.S (494832); glycogen debranching enzyme: agl.S (108715682), agl.L (779381).
Step 2: D-Glucose 1-phosphate <=> D-Glucose 6-phosphate (R08639, EC 5.4.2.2). Catalysed by phosphoglucomutase: pgm1.L (379864), pgm1.S (414455).

## Further reactions
  D-Glucose => D-Glucose 6-phosphate. ATP + D-Glucose <=> ADP + D-Glucose 6-phosphate (R00299, EC 2.7.1.1, 2.7.1.2). Catalysed by hexokinase: hk3.L (100036846), hkdc1l.L (108696205), hk1.S (108697444), 108710242, hkdc1.L (108711534), hkdc1.S (108712774), hk3.S (108713229), hk1.L (394323); glucokinase: gck.S (108712732), gck.L (378602).
  D-Glucose 6-phosphate => D-Glucose. D-Glucose 6-phosphate + H2O <=> D-Glucose + Orthophosphate (R00303, EC 3.1.3.9). Catalysed by glucose-6-phosphatase: g6pc3.L (108700836), g6pc1.3.S (108702724), g6pc1.2.S (379290), g6pc1.L (379852), g6pc1.3.L (398854), g6pc1.2.L (398855), g6pc1.S (447506).
  alpha,alpha-Trehalose => D-Glucose. alpha,alpha-Trehalose + H2O <=> 2 D-Glucose (R00010, EC 3.2.1.28). Catalysed by alpha,alpha-trehalase: treh.L (108696449).
  D-Glucose 6-phosphate <=> D-Fructose 6-phosphate (R00771, EC 5.3.1.9). Catalysed by glucose-6-phosphate isomerase: gpi.L (108714108), gpi.S (444192).
  D-Glucose 1-phosphate => alpha-D-Glucose 1,6-bisphosphate. 3-Phospho-D-glyceroyl phosphate + D-Glucose 1-phosphate <=> 3-Phospho-D-glycerate + alpha-D-Glucose 1,6-bisphosphate (R01660, EC 2.7.1.106). Catalysed by glucose-1,6-bisphosphate synthase: pgm2l1.S (108710067).
  Cellobiose => D-Glucose. Cellobiose + H2O <=> 2 D-Glucose (R00306, EC 3.2.1.21). Catalysed by beta-glucosidase: 108709545; beta-glucosidase: gba3.L (447502).
  Cellodextrin => Cellobiose + D-Glucose. Cellodextrin + (n-2) H2O <=> (n-2) D-Glucose + Cellobiose (R02887, EC 3.2.1.21). Catalysed by beta-glucosidase: 108709545; beta-glucosidase: gba3.L.
  Starch => D-Glucose. Starch + H2O <=> D-Glucose + Starch (R01790, EC 3.2.1.3). Catalysed by maltase-glucoamylase: si.L (108717032).
  Starch <=> Dextrin + Maltose (R02112, EC 3.2.1.1). Catalysed by alpha-amylase: 108715693, amy2b.S (379600), amy2a.L (734698).
  Maltose => D-Glucose. Maltose + H2O <=> 2 D-Glucose (R00028, EC 3.2.1.20). Catalysed by maltase-glucoamylase: si.L; lysosomal alpha-glucosidase: 108703274; neutral alpha-glucosidase C: ganc.L (108699242).
  Dextrin => D-Glucose. Dextrin + H2O <=> D-Glucose + Dextrin (R01791, EC 3.2.1.3). Catalysed by maltase-glucoamylase: si.L.
  Maltodextrin => Maltose. Maltodextrin + H2O <=> Maltose (R11262, EC 3.2.1.1). Catalysed by alpha-amylase: 108715693, amy2b.S, amy2a.L.
  UDP-glucose => D-Glucose 1-phosphate. UDP-glucose + H2O <=> UMP + D-Glucose 1-phosphate (R00287, EC 3.6.1.9). Catalysed by ectonucleotide pyrophosphatase/phosphodiesterase family member 1/3: enpp3.L (100462922), enpp1.L (100462923).
  Sucrose => D-Glucose + D-Fructose. Sucrose + H2O <=> D-Fructose + D-Glucose (R00801, EC 3.2.1.20). Catalysed by maltase-glucoamylase: si.L; lysosomal alpha-glucosidase: 108703274; neutral alpha-glucosidase C: ganc.L.
  D-Fructose => D-Fructose 6-phosphate. ATP + D-Fructose <=> ADP + D-Fructose 6-phosphate (R00760, EC 2.7.1.1). Catalysed by hexokinase: hk3.L, hkdc1l.L, hk1.S, 108710242, hkdc1.L, hkdc1.S, hk3.S, hk1.L.
  beta-D-Glucoside => D-Glucose. beta-D-Glucoside + H2O <=> D-Glucose + ROH (R03527, EC 3.2.1.21). Catalysed by beta-glucosidase: 108709545; beta-glucosidase: gba3.L.

## Other genes on the map
  pgm2l1.L (446420): phosphoglucomutase-2 [K15779; EC 5.4.2.2, 5.4.2.7]

## Compounds on the reference map, across all species
UDP-glucose; D-Glucose; D-Fructose 6-phosphate; Sucrose; D-Glucose 6-phosphate; D-Fructose; D-Glucose 1-phosphate; Cellobiose; Maltose; Isomaltose; Starch; Dextran; GDP-glucose; ADP-glucose; CDP-glucose; beta-D-Glucose 1-phosphate; alpha,alpha'-Trehalose 6-phosphate; Amylose; Dextrin; Cellulose; beta-D-Glucoside; 1,3-beta-D-Glucan; Cyclomaltodextrin; alpha,alpha-Trehalose; alpha-D-Glucose 1,6-bisphosphate; Levanbiose; Cellodextrin; Maltodextrin; Sucrose 6'-phosphate; Maltose 6'-phosphate; (2,1-beta-D-Fructosyl)n; 6-Phospho-beta-D-glucosyl-(1,4)-D-glucose; 3-Ketosucrose; Levan; 1-alpha-D-[(1->4)-alpha-D-Glucosyl](n-1)-alpha-D-glucopyranoside; Sucrose 6-phosphate; alpha-Maltose 1-phosphate

Name of this pathway: Starch and sucrose metabolism - Xenopus laevis (African clawed frog)
KEGG pathway xla00500
Class: Metabolism > Carbohydrate metabolism

## Modules complete in this genome
  Glycogen degradation, glycogen => glucose-6P (M00855)
  Glycogen biosynthesis, glucose-1P => glycogen/starch (M00854)

## Related pathways
  Glycolysis / Gluconeogenesis; Amino sugar and nucleotide sugar metabolism
